Pathway: Biosynthesis of various plant secondary metabolites - Micromonospora tulbaghiae
KEGG pathway mtua00999
Organism: Micromonospora tulbaghiae (Prokaryotes > Bacteria > Actinomycetota > Micromonospora)
Derived from the reference map by orthology, which does not show that the pathway is active here.
Class: Metabolism > Biosynthesis of other secondary metabolites

Reactions:
  L-Methionine => S-Adenosyl-L-methionine. Orthophosphate + Diphosphate + S-Adenosyl-L-methionine <=> ATP + L-Methionine + H2O (R00177, EC 2.5.1.6). Catalysed by S-adenosylmethionine synthetase: CSH63_13035.
  cis-beta-D-Glucosyl-2-hydroxycinnamate => cis-2-Hydroxycinnamate. cis-beta-D-Glucosyl-2-hydroxycinnamate + H2O <=> cis-2-Hydroxycinnamate + D-Glucose (R04998, EC 3.2.1.21). Catalysed by beta-glucosidase: CSH63_09395; beta-glucosidase: CSH63_01000, CSH63_03810, CSH63_09625, CSH63_15925, CSH63_28890.
